Pathway: Folate biosynthesis - Salinivibrio kushneri
KEGG pathway sks00790
Organism: Salinivibrio kushneri (Prokaryotes > Bacteria > other Gammaproteobacteria > Salinivibrio)
Genes are placed on KEGG's reference pathway by orthology. The organism may not use every step.
Class: Metabolism > Metabolism of cofactors and vitamins

Tetrahydrofolate biosynthesis, GTP => THF (module M00126, complete in this genome):
(1) GTP => Formamidopyrimidine nucleoside triphosphate. GTP + H2O <=> Formamidopyrimidine nucleoside triphosphate (R00428, EC 3.5.4.16). Catalysed by GTP cyclohydrolase IA: folE (FCN78_07600).
(2) Formamidopyrimidine nucleoside triphosphate => 2,5-Diaminopyrimidine nucleoside triphosphate. Formamidopyrimidine nucleoside triphosphate + H2O <=> 2,5-Diaminopyrimidine nucleoside triphosphate + Formate (R05046, EC 3.5.4.16). Catalysed by GTP cyclohydrolase IA: folE.
(3) 2,5-Diaminopyrimidine nucleoside triphosphate <=> 2,5-Diamino-6-(5'-triphosphoryl-3',4'-trihydroxy-2'-oxopentyl)-amino-4-oxopyrimidine (R05048, EC 3.5.4.16). Catalysed by GTP cyclohydrolase IA: folE.
(4) 2,5-Diamino-6-(5'-triphosphoryl-3',4'-trihydroxy-2'-oxopentyl)-amino-4-oxopyrimidine => 7,8-Dihydroneopterin 3'-triphosphate. 7,8-Dihydroneopterin 3'-triphosphate + H2O <=> 2,5-Diamino-6-(5'-triphosphoryl-3',4'-trihydroxy-2'-oxopentyl)-amino-4-oxopyrimidine (R04639, EC 3.5.4.16). Catalysed by GTP cyclohydrolase IA: folE.
(5) 7,8-Dihydroneopterin 3'-triphosphate => Dihydroneopterin phosphate. 7,8-Dihydroneopterin 3'-triphosphate + H2O <=> Dihydroneopterin phosphate + Diphosphate (R04638, EC 3.6.1.67). Catalysed by dihydroneopterin triphosphate diphosphatase: FCN78_05970.
(6) Dihydroneopterin phosphate => 7,8-Dihydroneopterin. Reaction R04621. No gene is listed for this step.
  Alternative to steps 5-6: 7,8-Dihydroneopterin 3'-triphosphate => 7,8-Dihydroneopterin. 7,8-Dihydroneopterin 3'-triphosphate + 3 H2O <=> 7,8-Dihydroneopterin + 3 Orthophosphate (R04620, EC 3.1.3.1). Catalysed by alkaline phosphatase: FCN78_01195.
(7) 7,8-Dihydroneopterin => 6-(Hydroxymethyl)-7,8-dihydropterin. 7,8-Dihydroneopterin <=> Glycolaldehyde + 6-(Hydroxymethyl)-7,8-dihydropterin (R03504, EC 4.1.2.25). Catalysed by 7,8-dihydroneopterin aldolase/epimerase/oxygenase: folB (FCN78_01755).
(8) 6-(Hydroxymethyl)-7,8-dihydropterin => 6-Hydroxymethyl-7,8-dihydropterin diphosphate. ATP + 6-(Hydroxymethyl)-7,8-dihydropterin <=> AMP + 6-Hydroxymethyl-7,8-dihydropterin diphosphate (R03503, EC 2.7.6.3). Catalysed by 2-amino-4-hydroxy-6-hydroxymethyldihydropteridine diphosphokinase: folK (FCN78_01750), folK (FCN78_02375).
(9) From the product of step 7: 6-(Hydroxymethyl)-7,8-dihydropterin => Dihydropteroate. 6-(Hydroxymethyl)-7,8-dihydropterin + 4-Aminobenzoate <=> Dihydropteroate + H2O (R03066, EC 2.5.1.15). Catalysed by dihydropteroate synthase: folP (FCN78_10740).
(10) From the product of step 8: 6-Hydroxymethyl-7,8-dihydropterin diphosphate => Dihydropteroate. 6-Hydroxymethyl-7,8-dihydropterin diphosphate + 4-Aminobenzoate <=> Diphosphate + Dihydropteroate (R03067, EC 2.5.1.15). Catalysed by dihydropteroate synthase: folP.
(11) Dihydropteroate => Dihydrofolate. ATP + Dihydropteroate + L-Glutamate <=> ADP + Orthophosphate + Dihydrofolate (R02237, EC 6.3.2.12, 6.3.2.17). Catalysed by dihydrofolate synthase / folylpolyglutamate synthase: folC (FCN78_09500).
(12) Dihydrofolate <=> Tetrahydrofolate. Tetrahydrofolate + NAD+ <=> Dihydrofolate + NADH + H+ (R00936, EC 1.5.1.3). Catalysed by dihydrofolate reductase: folA (FCN78_11440); dihydromonapterin reductase / dihydrofolate reductase: folM (FCN78_15650). Alternatively: Tetrahydrofolate + NADP+ <=> Dihydrofolate + NADPH + H+ (R00939, EC 1.5.1.3). Catalysed by dihydrofolate reductase: folA; dihydromonapterin reductase / dihydrofolate reductase: folM.

PreQ1 biosynthesis, GTP => 7-Aminomethyl-7-deazaguanine (module M00988, complete in this genome):
(1) GTP => Formamidopyrimidine nucleoside triphosphate. Reaction R00428 (folE), as in step 1 of module M00126.
(2) Formamidopyrimidine nucleoside triphosphate => 2,5-Diaminopyrimidine nucleoside triphosphate. Reaction R05046 (folE), as in step 2 of module M00126.
(3) 2,5-Diaminopyrimidine nucleoside triphosphate => 2,5-Diamino-6-(5'-triphosphoryl-3',4'-trihydroxy-2'-oxopentyl)-amino-4-oxopyrimidine. Reaction R05048 (folE), as in step 3 of module M00126.
(4) 2,5-Diamino-6-(5'-triphosphoryl-3',4'-trihydroxy-2'-oxopentyl)-amino-4-oxopyrimidine => 7,8-Dihydroneopterin 3'-triphosphate. Reaction R04639 (folE), as in step 4 of module M00126.
(5) 7,8-Dihydroneopterin 3'-triphosphate => 6-Carboxy-5,6,7,8-tetrahydropterin. 7,8-Dihydroneopterin 3'-triphosphate + H2O <=> 6-Carboxy-5,6,7,8-tetrahydropterin + Acetaldehyde + Triphosphate (R09959, EC 4.1.2.50). Catalysed by 6-pyruvoyltetrahydropterin/6-carboxytetrahydropterin synthase: queD (FCN78_07575).
(6) 6-Carboxy-5,6,7,8-tetrahydropterin => 7-Carboxy-7-carbaguanine. 6-Carboxy-5,6,7,8-tetrahydropterin <=> 7-Carboxy-7-carbaguanine + Ammonia (R10002, EC 4.3.99.3). Catalysed by 7-carboxy-7-deazaguanine synthase: queE (FCN78_07570).
(7) 7-Carboxy-7-carbaguanine => 7-Cyano-7-carbaguanine. 2 ATP + Ammonia + 7-Carboxy-7-carbaguanine <=> 2 AMP + 2 Diphosphate + 7-Cyano-7-carbaguanine (R09978, EC 6.3.4.20). Catalysed by 7-cyano-7-deazaguanine synthase: queC (FCN78_04330).
(8) 7-Cyano-7-carbaguanine => 7-Aminomethyl-7-carbaguanine. 7-Aminomethyl-7-carbaguanine + 2 NADP+ <=> 7-Cyano-7-carbaguanine + 2 NADPH + 2 H+ (R07605, EC 1.7.1.13). Catalysed by 7-cyano-7-deazaguanine reductase: queF (FCN78_03190).

Further reactions:
  GTP => 2,5-Diamino-6-(5-phospho-D-ribosylamino)pyrimidin-4(3H)-one. GTP + 4 H2O <=> Formate + 2,5-Diamino-6-(5-phospho-D-ribosylamino)pyrimidin-4(3H)-one + 2 Orthophosphate (R00425, EC 3.5.4.25). Catalysed by GTP cyclohydrolase II: FCN78_06305; 3,4-dihydroxy 2-butanone 4-phosphate synthase / GTP cyclohydrolase II: FCN78_09970.
  7,8-Dihydroneopterin 3'-triphosphate => 6-Pyruvoyltetrahydropterin. 7,8-Dihydroneopterin 3'-triphosphate <=> 6-Pyruvoyltetrahydropterin + Triphosphate (R04286, EC 4.2.3.12). Catalysed by 6-pyruvoyltetrahydropterin/6-carboxytetrahydropterin synthase: queD.
  7,8-Dihydroneopterin 3'-triphosphate <=> 7,8-Dihydromonapterin 3'-triphosphate (R11082, EC 5.1.99.7). Catalysed by D-erythro-7,8-dihydroneopterin triphosphate epimerase: folX (FCN78_15645).
  7,8-Dihydroneopterin => 7,8-Dihydroxanthopterin. 7,8-Dihydroneopterin + Oxygen <=> 7,8-Dihydroxanthopterin + Formate + Glycolaldehyde (R11037, EC 1.13.11.81). Catalysed by 7,8-dihydroneopterin aldolase/epimerase/oxygenase: folB.
  7,8-Dihydroneopterin <=> 7,8-Dihydromonapterin (R11073, EC 5.1.99.8). Catalysed by 7,8-dihydroneopterin aldolase/epimerase/oxygenase: folB.
  7,8-Dihydromonapterin => 5,6,7,8-Tetrahydromonapterin. 5,6,7,8-Tetrahydromonapterin + NADP+ <=> 7,8-Dihydromonapterin + NADPH + H+ (R11019, EC 1.5.1.50). Catalysed by dihydromonapterin reductase / dihydrofolate reductase: folM.
  Dihydrofolate <=> Folate. Dihydrofolate + NAD+ <=> Folate + NADH + H+ (R02235, EC 1.5.1.3). Catalysed by dihydrofolate reductase: folA.
  Folate => Tetrahydrofolate. Tetrahydrofolate + 2 NAD+ <=> Folate + 2 NADH + 2 H+ (R00937, EC 1.5.1.3). Catalysed by dihydrofolate reductase: folA.
  Tetrahydrofolate <=> THF-L-glutamate. ATP + Tetrahydrofolate + L-Glutamate <=> ADP + Orthophosphate + THF-L-glutamate (R00942, EC 6.3.2.17). Catalysed by dihydrofolate synthase / folylpolyglutamate synthase: folC.
  Folate => Tetrahydrofolate. Tetrahydrofolate + 2 NADP+ <=> Folate + 2 NADPH + 2 H+ (R00940, EC 1.5.1.3). Catalysed by dihydrofolate reductase: folA.
  Dihydrofolate <=> Folate. Dihydrofolate + NADP+ <=> Folate + NADPH + H+ (R02236, EC 1.5.1.3). Catalysed by dihydrofolate reductase: folA.
  Tetrahydrobiopterin => 4a-Hydroxytetrahydrobiopterin. L-Phenylalanine + Tetrahydrobiopterin + Oxygen <=> L-Tyrosine + 4a-Hydroxytetrahydrobiopterin (R07211, EC 1.14.16.1). Catalysed by phenylalanine-4-hydroxylase: FCN78_13635.
  4a-Hydroxytetrahydrobiopterin => Dihydrobiopterin. 4a-Hydroxytetrahydrobiopterin <=> Dihydrobiopterin + H2O (R04734, EC 4.2.1.96). Catalysed by 4a-hydroxytetrahydrobiopterin dehydratase: FCN78_13630.
  7,8-Dihydrobiopterin => Tetrahydrobiopterin. Tetrahydrobiopterin + NADP+ <=> 7,8-Dihydrobiopterin + NADPH + H+ (R11765, EC 1.5.1.3). Catalysed by dihydrofolate reductase: folA.
  Chorismate => 4-Amino-4-deoxychorismate. Chorismate + L-Glutamine <=> 4-Amino-4-deoxychorismate + L-Glutamate (R01716, EC 2.6.1.85). Catalysed by para-aminobenzoate synthetase component II: FCN78_01295; para-aminobenzoate synthetase component I: pabB (FCN78_07360).
  4-Amino-4-deoxychorismate => 4-Aminobenzoate. 4-Amino-4-deoxychorismate <=> 4-Aminobenzoate + Pyruvate (R05553, EC 4.1.3.38). Catalysed by 4-amino-4-deoxychorismate lyase: pabC (FCN78_08225).
  THF-polyglutamate <=> THF-polyglutamate. ATP + THF-polyglutamate(n) + L-Glutamate <=> ADP + Orthophosphate + THF-polyglutamate(n+1) (R04241, EC 6.3.2.17). Catalysed by dihydrofolate synthase / folylpolyglutamate synthase: folC.

Modules complete in this genome:
  Tetrahydrofolate biosynthesis, GTP => THF (M00126)
  PreQ1 biosynthesis, GTP => 7-Aminomethyl-7-deazaguanine (M00988)
